DNA damage response > homologous recombination repair (HR) > single-strand annealing (SSA) pathway > protein factor (RAD51D)
Daucus carota, MapMan bin assignment (PLAZA 5.0)

Identifier: 14.3.8.2
Parent bin: DNA damage response > homologous recombination repair (HR) > single-strand annealing (SSA) pathway

Genes assigned to this bin (1):
- DCAR_018914
